Cysteine Metabolism in Chloroflexus islandicus isl 2
Subsystem of EMBL GEMs Chloroflexus islandicus isl 2, a genome-scale metabolic model of Chloroflexus islandicus isl 2. It holds 9 reactions and 13 genes.
The model file names no subsystems; reactions are grouped by the subsystem or pathway that their identifiers have in BiGG, VMH, KEGG or MetaCyc, so a group may be only a fragment of its pathway.

- Cys-Gly + H2O => L-Cysteine + Glycine in the cytosol. Alanyl aminopeptidase (cys-gly) (EC 3.4.13.18), encoded by WP_066784457.1.
- L-Cysteine + H2O => Hydrogen sulfide + Ammonium + Pyruvate in the cytosol. Cysteine Desulfhydrase (EC 4.4.1.8), encoded by WP_066789502.1 or WP_066789623.1.
- O-Acetyl-L-serine + Hydrogen sulfide => Acetate + L-Cysteine + H+ in the cytosol. Cysteine synthase (EC 2.5.1.65), encoded by WP_066783204.1 or WP_066783233.1 or WP_066784228.1.
- ATP + GTP + H2O + Sulfate => Adenosine 5'-phosphosulfate + GDP + Phosphate + Diphosphate in the cytosol. Sulfate adenyltransferase (EC 2.7.7.4), encoded by WP_066791525.1.
- Adenosine 5'-phosphosulfate + ATP => ADP + H+ + 3'-Phosphoadenylyl sulfate in the cytosol. Adenylyl-sulfate kinase (EC 2.7.1.25), encoded by WP_066783675.1.
- 3'-Phosphoadenylyl sulfate + Reduced thioredoxin => 2 H+ + Adenosine 3',5'-bisphosphate + Sulfite + Oxidized thioredoxin in the cytosol. Phosphoadenylyl-sulfate reductase (thioredoxin) (EC 1.8.4.8), encoded by WP_066788653.1 or WP_066790568.1.
- H2O + Adenosine 3',5'-bisphosphate => AMP + Phosphate in the cytosol. 3',5'-bisphosphate nucleotidase (EC 3.1.3.7), encoded by WP_066788080.1.
- Acetyl-CoA + L-Serine <=> O-Acetyl-L-serine + Coenzyme A in the cytosol. Serine O-acetyltransferase (EC 2.3.1.30), encoded by WP_066787543.1 or WP_066787943.1.
- O-Acetyl-L-serine + Thiosulfate => Acetate + S-Sulfo-L-cysteine in the cytosol. O-acetyl-L-serine sulfhydrylase (EC 2.5.1.47), encoded by WP_066783204.1.

Genes: WP_066783675.1, WP_066784457.1, WP_066788080.1, WP_066789502.1, WP_066789623.1, WP_066783204.1, WP_066783233.1, WP_066784228.1, WP_066788653.1, WP_066790568.1, WP_066791525.1, WP_066787543.1, WP_066787943.1